Organism: Amycolatopsis sacchari. Proteins placed by automatic annotation (unreviewed entries).

Sub-pathway: D-alanine from L-alanine
Step 1 of 1: alanine racemase (EC 5.1.1.1). Genes: SAMN05421835_101479 (A0A1I3KAW8), SAMN05421835_103140 (A0A1I3NSI2)
  L-alanine = D-alanine [RHEA:20249]

Pathway: D-alanine biosynthesis (amino-acid biosynthesis) in Amycolatopsis sacchari.
